Organism: Calamus simplicifolius
Source: MapMan bin assignment (PLAZA 5.0)

Genes assigned to this bin (1):
- CALSI_Maker00008165

MapMan bin: Coenzyme metabolism > molybdenum cofactor biosynthesis > molybdopterin biosynthesis > sulphurylase (CNX5)
Identifier: 7.1.2.1
Parent bin: Coenzyme metabolism > molybdenum cofactor biosynthesis > molybdopterin biosynthesis
